MITF-M-regulated melanocyte development

Organism: Danio rerio
Source: Reactome R-DRE-9730414

Inferred computationally, by protein orthology, from the curated human pathway; names of forms and residue numbers follow that pathway's proteins.

References, PMID: 23207919, 16162175, 31123060, 18786412, 19837037, 25670789, 34021746, 38078014, 19895547, 27428965, 32846025

Parent pathway: Developmental Biology
Child pathways:
- MITF-M-dependent gene expression
- Transcriptional and post-translational regulation of MITF-M expression and activity

Genes (sub-pathways included) (24): E7F8W3, akt3b, ctnnb1, gsk3bb, hdac1, hint1, kars1, kita, kitlga, lef1, mapk1, mapk14a, mapk14b, mitfa, sin3aa, sox10, sumo1, tbx3a, tcf7, tcf7l1a, ube2ib, usf1, wnt3a, xpo1b